Pentose and glucuronate interconversions - Desulfofarcimen acetoxidans
KEGG pathway dae00040
Organism: Desulfofarcimen acetoxidans (Prokaryotes > Bacteria > Clostridia > Desulfofarcimen)
The steps and any description are KEGG's general ones. This genome's genes are matched to them by orthology.
Class: Metabolism > Carbohydrate metabolism

## Reactions
- UDP-glucose <=> UDP-glucuronate. UDP-glucose + H2O + 2 NAD+ <=> UDP-glucuronate + 2 NADH + 2 H+ (R00286, EC 1.1.1.22). Catalysed by UDPglucose 6-dehydrogenase: Dtox_2846, Dtox_4079, Dtox_4084.
- Xylitol <=> D-Xylulose. Xylitol + NAD+ <=> D-Xylulose + NADH + H+ (R01896, EC 1.1.1.14). Catalysed by L-iditol 2-dehydrogenase: Dtox_1581, Dtox_2740.
- D-Glucose 1-phosphate => UDP-glucose. UTP + D-Glucose 1-phosphate <=> Diphosphate + UDP-glucose (R00289, EC 2.7.7.9). Catalysed by UTP--glucose-1-phosphate uridylyltransferase: Dtox_4112.
- D-Ribulose 5-phosphate <=> D-Xylulose 5-phosphate (R01529, EC 5.1.3.1). Catalysed by ribulose-phosphate 3-epimerase: Dtox_2302.
- D-Ribulose 1-phosphate <=> Glycerone phosphate + Glycolaldehyde (R12696, EC 4.1.2.17). Catalysed by L-fuculose-phosphate aldolase: Dtox_1188.
